MapMan bin: Coenzyme metabolism > prenylquinone biosynthesis > solanesyl diphosphate synthase activities > solanesyl diphosphate synthase (SPS1/2)
Species: Beta vulgaris
Database: MapMan bin assignment (PLAZA 5.0)
Identifier: 7.8.2.1
Parent bin: Coenzyme metabolism > prenylquinone biosynthesis > solanesyl diphosphate synthase activities

Genes assigned to this bin (1):
- EL10Ac4g08456
